# Ascorbate and aldarate metabolism - Thermosulfuriphilus ammonigenes
KEGG pathway tav00053
Organism: Thermosulfuriphilus ammonigenes (Prokaryotes > Bacteria > Thermodesulfobacteriota > Thermosulfuriphilus)
Derived from the reference map by orthology, which does not show that the pathway is active here.
Class: Metabolism > Carbohydrate metabolism

[UDP-GlcA/GalA biosynthesis, UDP-Glc => UDP-GlcA => UDP-GalA (module M00999, complete in this genome)]
1. UDP-glucose => UDP-glucuronate. UDP-glucose + H2O + 2 NAD+ <=> UDP-glucuronate + 2 NADH + 2 H+ (R00286, EC 1.1.1.22). Catalysed by UDPglucose 6-dehydrogenase: G4V39_02930.
2. UDP-glucuronate <=> UDP-D-galacturonate (R01385, EC 5.1.3.6). Catalysed by UDP-glucuronate 4-epimerase: G4V39_02935.

[Modules complete in this genome]
- UDP-GlcA/GalA biosynthesis, UDP-Glc => UDP-GlcA => UDP-GalA (M00999)
